DUMP biosynthesis in Intrasporangium chromatireducens Q5-1

Class: Pyrimidine metabolism. Proteins placed by automatic annotation (unreviewed entries).

Sub-pathway: dUMP from dCTP
Step 1 of 1: dCTP deaminase (dUMP-forming) (EC 3.5.4.30). Genes: dcd (N864_10430, W9GQ45)
  dCTP + 2 H2O = dUMP + NH4(+) + diphosphate [RHEA:19205]

Sub-pathway: dUMP from dCTP (dUTP route)
Step 2 of 2: dUTP diphosphatase (EC 3.6.1.23). Genes: dut (N864_08770, W9GTQ4)
  dUTP + H2O = dUMP + diphosphate + H(+) [RHEA:10248]
